Hydrolases: acting on peptide bonds (peptidases) (EC 3.4) in the metabolic network rhea_CHICK of Gallus gallus (Chicken)

- peptidyl-dipeptidase A: angiotensin I + H2O <=> L-histidyl-L-leucine + angiotensin II [generic compartment 1]. Genes: ACE. EC 3.4.15.1
- peptidyl-dipeptidase A: Leu-enkephalin + H2O <=> L-tyrosylglycylglycine + L-phenylalanyl-L-leucine [generic compartment 1]. Genes: ACE. EC 3.4.15.1
- Met-enkephalin + H2O <=> L-phenylalanyl-L-methionine + L-tyrosylglycylglycine [generic compartment 1]. Genes: ACE. EC 3.4
- tubulin-glutamate carboxypeptidase: C-terminal L-alpha-aminoacyl-L-glutamyl-L-glutamyl-[tubulin] + H2O <=> C-terminal L-alpha-aminoacyl-L-glutamyl-[tubulin] + L-glutamate [generic compartment 1]. Genes: AGTPBP1. EC 3.4.17.24
